Purine metabolism - Chlorobium limicola
KEGG pathway cli00230
Organism: Chlorobium limicola (Prokaryotes > Bacteria > Chlorobiota > Chlorobium)
Projected from a reference pathway through KEGG orthologs, so not all of it need apply to this organism.
Class: Metabolism > Nucleotide metabolism

[Guanine ribonucleotide biosynthesis, IMP => GDP,GTP (module M00050, complete in this genome)]
1. IMP => Xanthosine 5'-phosphate. IMP + NAD+ + H2O <=> Xanthosine 5'-phosphate + NADH + H+ (R01130, EC 1.1.1.205). Catalysed by IMP dehydrogenase: Clim_1488.
2. Xanthosine 5'-phosphate => GMP. ATP + Xanthosine 5'-phosphate + Ammonia <=> AMP + Diphosphate + GMP (R01230, EC 6.3.5.2). Catalysed by GMP synthase (glutamine-hydrolysing): Clim_0241, Clim_0948. Alternatively: ATP + Xanthosine 5'-phosphate + L-Glutamine + H2O <=> AMP + Diphosphate + GMP + L-Glutamate (R01231, EC 6.3.5.2). Catalysed by GMP synthase (glutamine-hydrolysing): Clim_0241, Clim_0948.
3. GMP <=> GDP. ATP + GMP <=> ADP + GDP (R00332, EC 2.7.4.8). Catalysed by guanylate kinase: Clim_0306.
4. GDP <=> GTP. ATP + GDP <=> ADP + GTP (R00330, EC 2.7.4.6). Catalysed by nucleoside-diphosphate kinase: Clim_2180.

[Adenine ribonucleotide biosynthesis, IMP => ADP,ATP (module M00049, complete in this genome)]
1. IMP => N6-(1,2-Dicarboxyethyl)-AMP. GTP + IMP + L-Aspartate <=> GDP + Orthophosphate + N6-(1,2-Dicarboxyethyl)-AMP (R01135, EC 6.3.4.4). Catalysed by adenylosuccinate synthase: Clim_2196.
2. N6-(1,2-Dicarboxyethyl)-AMP => AMP. N6-(1,2-Dicarboxyethyl)-AMP <=> Fumarate + AMP (R01083, EC 4.3.2.2). Catalysed by adenylosuccinate lyase: Clim_0991.
3. AMP <=> ADP. ATP + AMP <=> 2 ADP (R00127, EC 2.7.4.3). Catalysed by adenylate kinase: Clim_1416.
4. ADP <=> ATP. ATP + NDP <=> ADP + Nucleoside triphosphate (R00331, EC 2.7.4.6). Catalysed by nucleoside-diphosphate kinase: Clim_2180.

[De novo purine biosynthesis, PRPP + glutamine => IMP (module M00048, partly present)]
1. 5-Phospho-alpha-D-ribose 1-diphosphate + L-Glutamine => 5-Phosphoribosylamine. 5-Phosphoribosylamine + Diphosphate + L-Glutamate <=> L-Glutamine + 5-Phospho-alpha-D-ribose 1-diphosphate + H2O (R01072, EC 2.4.2.14). Catalysed by amidophosphoribosyltransferase: Clim_1771.
2. 5-Phosphoribosylamine => 5'-Phosphoribosylglycinamide. ATP + 5-Phosphoribosylamine + Glycine <=> ADP + Orthophosphate + 5'-Phosphoribosylglycinamide (R04144, EC 6.3.4.13). Catalysed by phosphoribosylamine---glycine ligase: Clim_0465.
3. 5'-Phosphoribosylglycinamide => 5'-Phosphoribosyl-N-formylglycinamide. 10-Formyltetrahydrofolate + 5'-Phosphoribosylglycinamide <=> Tetrahydrofolate + 5'-Phosphoribosyl-N-formylglycinamide (R04325, EC 2.1.2.2). Catalysed by phosphoribosylglycinamide formyltransferase 1: Clim_1765. Alternatively: Formate + ATP + 5'-Phosphoribosylglycinamide <=> ADP + Orthophosphate + 5'-Phosphoribosyl-N-formylglycinamide (R06974, EC 6.3.1.21). Catalysed by phosphoribosylglycinamide formyltransferase 2: Clim_1707.
4. 5'-Phosphoribosyl-N-formylglycinamide => 2-(Formamido)-N1-(5'-phosphoribosyl)acetamidine. ATP + 5'-Phosphoribosyl-N-formylglycinamide + L-Glutamine + H2O <=> ADP + Orthophosphate + 2-(Formamido)-N1-(5'-phosphoribosyl)acetamidine + L-Glutamate (R04463, EC 6.3.5.3). Catalysed by phosphoribosylformylglycinamidine synthase subunit PurS: Clim_1524; phosphoribosylformylglycinamidine synthase subunit PurQ / glutaminase: Clim_1523; phosphoribosylformylglycinamidine synthase subunit PurL: Clim_1205.
5. 2-(Formamido)-N1-(5'-phosphoribosyl)acetamidine => Aminoimidazole ribotide. ATP + 2-(Formamido)-N1-(5'-phosphoribosyl)acetamidine <=> ADP + Orthophosphate + Aminoimidazole ribotide (R04208, EC 6.3.3.1). Catalysed by phosphoribosylformylglycinamidine cyclo-ligase: Clim_2418.
6. Aminoimidazole ribotide => 5-Carboxyamino-1-(5-phospho-D-ribosyl)imidazole. Reaction R07404. No gene is listed for this step.
7. 5-Carboxyamino-1-(5-phospho-D-ribosyl)imidazole <=> 1-(5-Phospho-D-ribosyl)-5-amino-4-imidazolecarboxylate (R07405, EC 5.4.99.18). Catalysed by 5-(carboxyamino)imidazole ribonucleotide mutase: Clim_1953.
8. 1-(5-Phospho-D-ribosyl)-5-amino-4-imidazolecarboxylate <=> 1-(5'-Phosphoribosyl)-5-amino-4-(N-succinocarboxamide)-imidazole. ATP + 1-(5-Phospho-D-ribosyl)-5-amino-4-imidazolecarboxylate + L-Aspartate <=> ADP + Orthophosphate + 1-(5'-Phosphoribosyl)-5-amino-4-(N-succinocarboxamide)-imidazole (R04591, EC 6.3.2.6). Catalysed by phosphoribosylaminoimidazole-succinocarboxamide synthase: Clim_1182.
9. 1-(5'-Phosphoribosyl)-5-amino-4-(N-succinocarboxamide)-imidazole <=> 1-(5'-Phosphoribosyl)-5-amino-4-imidazolecarboxamide. 1-(5'-Phosphoribosyl)-5-amino-4-(N-succinocarboxamide)-imidazole <=> Fumarate + 1-(5'-Phosphoribosyl)-5-amino-4-imidazolecarboxamide (R04559, EC 4.3.2.2). Catalysed by adenylosuccinate lyase: Clim_0991.
10. 1-(5'-Phosphoribosyl)-5-amino-4-imidazolecarboxamide => 1-(5'-Phosphoribosyl)-5-formamido-4-imidazolecarboxamide. 10-Formyltetrahydrofolate + 1-(5'-Phosphoribosyl)-5-amino-4-imidazolecarboxamide <=> Tetrahydrofolate + 1-(5'-Phosphoribosyl)-5-formamido-4-imidazolecarboxamide (R04560, EC 2.1.2.3). Catalysed by phosphoribosylaminoimidazolecarboxamide formyltransferase / IMP cyclohydrolase: Clim_1749.
11. 1-(5'-Phosphoribosyl)-5-formamido-4-imidazolecarboxamide <=> IMP. IMP + H2O <=> 1-(5'-Phosphoribosyl)-5-formamido-4-imidazolecarboxamide (R01127, EC 3.5.4.10). Catalysed by phosphoribosylaminoimidazolecarboxamide formyltransferase / IMP cyclohydrolase: Clim_1749.

[Deoxyribonucleotide biosynthesis, ADP/GDP/CDP/UDP => dATP/dGTP/dCTP/dUTP (module M00053, partly present)]
1. ADP => dADP. dADP + Thioredoxin disulfide + H2O <=> Thioredoxin + ADP (R02017, EC 1.17.4.1). Catalysed by ribonucleoside-diphosphate reductase alpha chain: Clim_0539.
2. dADP <=> dATP. ATP + dADP <=> ADP + dATP (R01137, EC 2.7.4.6). Catalysed by nucleoside-diphosphate kinase: Clim_2180.
3. New starting compound: GDP => dGDP. dGDP + Thioredoxin disulfide + H2O <=> GDP + Thioredoxin (R02019, EC 1.17.4.1). Catalysed by ribonucleoside-diphosphate reductase alpha chain: Clim_0539.
4. dGDP <=> dGTP. ATP + dGDP <=> ADP + dGTP (R01857, EC 2.7.4.6). Catalysed by nucleoside-diphosphate kinase: Clim_2180.
5. New starting compound: CDP => dCDP. dCDP + Thioredoxin disulfide + H2O <=> Thioredoxin + CDP (R02024, EC 1.17.4.1). Catalysed by ribonucleoside-diphosphate reductase alpha chain: Clim_0539.
6. dCDP => dCTP. ATP + dCDP <=> ADP + dCTP (R02326, EC 2.7.4.6). Catalysed by nucleoside-diphosphate kinase: Clim_2180.
7. New starting compound: UDP => dUDP. dUDP + Thioredoxin disulfide + H2O <=> Thioredoxin + UDP (R02018, EC 1.17.4.1). Catalysed by ribonucleoside-diphosphate reductase alpha chain: Clim_0539.
8. dUDP => dUTP. ATP + dUDP <=> ADP + dUTP (R02331, EC 2.7.4.6). Catalysed by nucleoside-diphosphate kinase: Clim_2180.

[Adenine ribonucleotide degradation, AMP => Urate (module M00958, partly present)]
1. AMP => IMP. Reaction R00181. No gene is listed for this step.
2. IMP => Inosine. IMP + H2O <=> Inosine + Orthophosphate (R01126, EC 3.1.3.5). Catalysed by 5'/3'-nucleotidase: Clim_0401.
3. From the substrate of step 1: AMP => Adenosine. AMP + H2O <=> Adenosine + Orthophosphate (R00183, EC 3.1.3.5). Catalysed by 5'/3'-nucleotidase: Clim_0401.
4. Adenosine => Inosine. Adenosine + H2O <=> Inosine + Ammonia (R01560, EC 3.5.4.4). Catalysed by purine-nucleoside/S-methyl-5'-thioadenosine phosphorylase / adenosine deaminase: Clim_2494.
5. Inosine <=> Hypoxanthine. Inosine + Orthophosphate <=> Hypoxanthine + alpha-D-Ribose 1-phosphate (R01863, EC 2.4.2.1). Catalysed by purine-nucleoside phosphorylase: Clim_1804; purine-nucleoside/S-methyl-5'-thioadenosine phosphorylase / adenosine deaminase: Clim_2494.
6. Hypoxanthine => Xanthine. Reaction R01768 or R01769. No gene is listed for this step.
7. Xanthine => Urate. Reaction R02103 or R02107. No gene is listed for this step.

[Guanine ribonucleotide degradation, GMP => Urate (module M00959, partly present)]
1. GMP => Guanosine. GMP + H2O <=> Guanosine + Orthophosphate (R01227, EC 3.1.3.5). Catalysed by 5'/3'-nucleotidase: Clim_0401.
2. Guanosine <=> Guanine. Guanosine + Orthophosphate <=> Guanine + alpha-D-Ribose 1-phosphate (R02147, EC 2.4.2.1). Catalysed by purine-nucleoside phosphorylase: Clim_1804; purine-nucleoside/S-methyl-5'-thioadenosine phosphorylase / adenosine deaminase: Clim_2494.
3. Guanine => Xanthine. Reaction R01676. No gene is listed for this step.
4. Xanthine => Urate. Reaction R02103 or R02107. No gene is listed for this step.

[Further reactions]
* D-Ribose 5-phosphate => 5-Phospho-alpha-D-ribose 1-diphosphate. ATP + D-Ribose 5-phosphate <=> AMP + 5-Phospho-alpha-D-ribose 1-diphosphate (R01049, EC 2.7.6.1). Catalysed by ribose-phosphate pyrophosphokinase: Clim_1541.
* 1-(5'-Phosphoribosyl)-5-amino-4-imidazolecarboxamide <=> 5-Amino-4-imidazolecarboxyamide. 1-(5'-Phosphoribosyl)-5-amino-4-imidazolecarboxamide + Diphosphate <=> 5-Amino-4-imidazolecarboxyamide + 5-Phospho-alpha-D-ribose 1-diphosphate (R04378, EC 2.4.2.7). Catalysed by adenine phosphoribosyltransferase: Clim_0353.
* Adenine <=> Deoxyadenosine. Deoxyadenosine + Orthophosphate <=> Adenine + 2-Deoxy-D-ribose 1-phosphate (R02557, EC 2.4.2.1). Catalysed by purine-nucleoside phosphorylase: Clim_1804.
* dAMP <=> dADP. ATP + dAMP <=> ADP + dADP (R01547, EC 2.7.4.3). Catalysed by adenylate kinase: Clim_1416.
* dAMP <=> Deoxyadenosine. dAMP + H2O <=> Deoxyadenosine + Orthophosphate (R02088, EC 3.1.3.5). Catalysed by 5'/3'-nucleotidase: Clim_0401.
* Deoxyinosine <=> Hypoxanthine. Deoxyinosine + Orthophosphate <=> Hypoxanthine + 2-Deoxy-D-ribose 1-phosphate (R02748, EC 2.4.2.1). Catalysed by purine-nucleoside phosphorylase: Clim_1804.
* AMP <=> Adenine. AMP + Diphosphate <=> Adenine + 5-Phospho-alpha-D-ribose 1-diphosphate (R00190, EC 2.4.2.7). Catalysed by adenine phosphoribosyltransferase: Clim_0353.
* Adenosine <=> Adenine. Adenosine + Orthophosphate <=> Adenine + alpha-D-Ribose 1-phosphate (R01561, EC 2.4.2.1). Catalysed by purine-nucleoside phosphorylase: Clim_1804; purine-nucleoside/S-methyl-5'-thioadenosine phosphorylase / adenosine deaminase: Clim_2494.
* Xanthosine 5'-phosphate => Xanthosine. Xanthosine 5'-phosphate + H2O <=> Xanthosine + Orthophosphate (R02719, EC 3.1.3.5). Catalysed by 5'/3'-nucleotidase: Clim_0401.
* Xanthosine <=> Xanthine. Xanthosine + Orthophosphate <=> Xanthine + alpha-D-Ribose 1-phosphate (R02297, EC 2.4.2.1). Catalysed by purine-nucleoside phosphorylase: Clim_1804.
* ADP => P1,P4-Bis(5'-adenosyl)tetraphosphate. ADP + ATP <=> Orthophosphate + P1,P4-Bis(5'-adenosyl)tetraphosphate (R00126, EC 2.7.7.53). Catalysed by ATP adenylyltransferase: Clim_0839.
* ATP => 3',5'-Cyclic AMP. ATP <=> 3',5'-Cyclic AMP + Diphosphate (R00089, EC 4.6.1.1). Catalysed by adenylate cyclase: Clim_0821.
* 3',5'-Cyclic AMP => AMP. 3',5'-Cyclic AMP + H2O <=> AMP (R00191, EC 3.1.4.53). Catalysed by 3',5'-cyclic-AMP phosphodiesterase: Clim_1861.
* ATP => dATP. ATP + Formate <=> dATP + CO2 + H2O (R11634, EC 1.1.98.6). Catalysed by ribonucleoside-triphosphate reductase (formate): Clim_1057.
* dGTP => dGMP. dGTP + H2O <=> dGMP + Diphosphate (R01855, EC 3.6.1.-). Catalysed by XTP/dITP diphosphohydrolase: Clim_1734.
* dGMP <=> Deoxyguanosine. dGMP + H2O <=> Deoxyguanosine + Orthophosphate (R01968, EC 3.1.3.5). Catalysed by 5'/3'-nucleotidase: Clim_0401.
* dGMP <=> dGDP. ATP + dGMP <=> ADP + dGDP (R02090, EC 2.7.4.8). Catalysed by guanylate kinase: Clim_0306.
* N6-Succino-2-amino-2'-deoxyadenylate => dZMP. N6-Succino-2-amino-2'-deoxyadenylate <=> dZMP + Fumarate (R12851, EC 4.3.2.2). Catalysed by adenylosuccinate lyase: Clim_0991.
* dZMP => dZDP. dZMP + ATP <=> dZDP + ADP (R12852, EC 2.7.4.8). Catalysed by guanylate kinase: Clim_0306.
* dZDP => dZTP. dZDP + ATP <=> dZTP + ADP (R12853, EC 2.7.4.6). Catalysed by nucleoside-diphosphate kinase: Clim_2180.
* Deoxyguanosine <=> Guanine. Deoxyguanosine + Orthophosphate <=> Guanine + 2-Deoxy-D-ribose 1-phosphate (R01969, EC 2.4.2.1). Catalysed by purine-nucleoside phosphorylase: Clim_1804.
* GTP => Guanosine 3'-diphosphate 5'-triphosphate. ATP + GTP <=> AMP + Guanosine 3'-diphosphate 5'-triphosphate (R00429, EC 2.7.6.5). Catalysed by GTP diphosphokinase / guanosine-3',5'-bis(diphosphate) 3'-diphosphatase: Clim_0412.
* Guanosine 3'-diphosphate 5'-triphosphate <=> Guanosine 3',5'-bis(diphosphate). Guanosine 3'-diphosphate 5'-triphosphate + H2O <=> Guanosine 3',5'-bis(diphosphate) + Orthophosphate (R03409, EC 3.6.1.11, 3.6.1.40). Catalysed by exopolyphosphatase / guanosine-5'-triphosphate,3'-diphosphate pyrophosphatase: Clim_2422, Clim_1993.
* Guanosine 3',5'-bis(diphosphate) <=> GDP. Guanosine 3',5'-bis(diphosphate) + H2O <=> GDP + Diphosphate (R00336, EC 3.1.7.2). Catalysed by GTP diphosphokinase / guanosine-3',5'-bis(diphosphate) 3'-diphosphatase: Clim_0412.
* GTP => 3',5'-Cyclic GMP. GTP <=> 3',5'-Cyclic GMP + Diphosphate (R00434, EC 4.6.1.1). Catalysed by adenylate cyclase: Clim_0821.
* GTP => dGTP. GTP + Formate <=> dGTP + CO2 + H2O (R11633, EC 1.1.98.6). Catalysed by ribonucleoside-triphosphate reductase (formate): Clim_1057.
* IDP <=> ITP. ATP + IDP <=> ADP + ITP (R00722, EC 2.7.4.6). Catalysed by nucleoside-diphosphate kinase: Clim_2180.
* ITP => IMP. ITP + H2O <=> IMP + Diphosphate (R00720, EC 3.6.1.66). Catalysed by XTP/dITP diphosphohydrolase: Clim_1734.
* XTP => Xanthosine 5'-phosphate. XTP + H2O <=> Xanthosine 5'-phosphate + Diphosphate (R02720, EC 3.6.1.66). Catalysed by XTP/dITP diphosphohydrolase: Clim_1734.
* dIDP <=> dITP. ATP + dIDP <=> ADP + dITP (R03530, EC 2.7.4.6). Catalysed by nucleoside-diphosphate kinase: Clim_2180.
* dITP => 2'-Deoxyinosine 5'-phosphate. dITP + H2O <=> 2'-Deoxyinosine 5'-phosphate + Diphosphate (R03531, EC 3.6.1.66). Catalysed by XTP/dITP diphosphohydrolase: Clim_1734.
* 2',3'-Cyclic AMP => 3'-AMP. 2',3'-Cyclic AMP + H2O <=> 3'-AMP (R03537, EC 3.1.4.16). Catalysed by 2',3'-cyclic-nucleotide 2'-phosphodiesterase: Clim_0556.
* 3'-AMP => Adenosine. 3'-AMP + H2O <=> Adenosine + Orthophosphate (R01562, EC 3.1.3.6). Catalysed by 5'/3'-nucleotidase: Clim_0401.
* 2',3'-Cyclic GMP => Guanosine 3'-phosphate. 2',3'-Cyclic GMP + H2O <=> Guanosine 3'-phosphate (R05135, EC 3.1.4.16). Catalysed by 2',3'-cyclic-nucleotide 2'-phosphodiesterase: Clim_0556.
* Guanosine 3'-phosphate => Guanosine. Guanosine 3'-phosphate + H2O <=> Guanosine + Orthophosphate (R02148, EC 3.1.3.6). Catalysed by 5'/3'-nucleotidase: Clim_0401.
* Adenylyl sulfate => P1,P4-Bis(5'-adenosyl)tetraphosphate. Adenylyl sulfate + ATP <=> Sulfate + P1,P4-Bis(5'-adenosyl)tetraphosphate (R01618, EC 2.7.7.53). Catalysed by ATP adenylyltransferase: Clim_0839.

[Modules complete in this genome]
* Adenine ribonucleotide biosynthesis, IMP => ADP,ATP (M00049)
* Guanine ribonucleotide biosynthesis, IMP => GDP,GTP (M00050)
* PRPP biosynthesis, ribose-5P => PRPP (M00005)
